# Amino acid metabolism > amino acid degradation > branched-chain amino acids

Organism: Physcomitrium patens
Source: MapMan bin assignment (MapMan store resource 542)

Amino acid metabolism > amino acid degradation > branched-chain amino acids > branched-chain aminotransferase (BCAT) (5):
- pp3c10_12890v3.1
- pp3c17_21600v3.1
- pp3c1_40350v3.1
- pp3c3_15010v3.1
- pp3c14_21300v3.1

Amino acid metabolism > amino acid degradation > branched-chain amino acids > branched-chain alpha-keto acid dehydrogenase complex (4):
pp3c17_14660v3.1, pp3c20_1720v3.1, pp3c7_200v3.1, pp3c7_4810v3.1

Amino acid metabolism > amino acid degradation > branched-chain amino acids > isovaleryl-CoA-dehydrogenase (IVDH) (1):
- pp3c16_2020v3.1

Amino acid metabolism > amino acid degradation > branched-chain amino acids > 3-hydroxyisobutyryl-CoA hydrolase (CHY) (3):
- pp3c9_5710v3.1
- pp3c15_5050v3.1
- pp3c4_17830v3.1

Amino acid metabolism > amino acid degradation > branched-chain amino acids > leucine (6):
- pp3c10_360v3.1
- pp3c11_25880v3.1
- pp3c16_17130v3.1
- pp3c18_10570v3.1
- pp3c3_22750v3.1
- pp3c7_480v3.1

Amino acid metabolism > amino acid degradation > branched-chain amino acids > valine (3):
pp3c21_4880v3.1, pp3c3_17080v3.1, pp3s32_560v3.1

Amino acid metabolism > amino acid degradation > branched-chain amino acids > isoleucine (1):
pp3c3_17080v3.1

Amino acid metabolism > amino acid degradation > branched-chain amino acids > acyl-CoA dehydrogenase oxidation (4):
- pp3c26_13090v3.1
- pp3c15_18640v3.1
- pp3c16_12620v3.1
- pp3c15_18800v3.1

Identifier: 4.6.7
Parent bin: Amino acid metabolism > amino acid degradation
Child terms with annotated genes: Amino acid metabolism > amino acid degradation > branched-chain amino acids > branched-chain aminotransferase (BCAT) (5); Amino acid metabolism > amino acid degradation > branched-chain amino acids > branched-chain alpha-keto acid dehydrogenase complex (4); Amino acid metabolism > amino acid degradation > branched-chain amino acids > isovaleryl-CoA-dehydrogenase (IVDH) (1); Amino acid metabolism > amino acid degradation > branched-chain amino acids > 3-hydroxyisobutyryl-CoA hydrolase (CHY) (3); Amino acid metabolism > amino acid degradation > branched-chain amino acids > leucine (6); Amino acid metabolism > amino acid degradation > branched-chain amino acids > valine (3); Amino acid metabolism > amino acid degradation > branched-chain amino acids > isoleucine (1); Amino acid metabolism > amino acid degradation > branched-chain amino acids > acyl-CoA dehydrogenase oxidation (4)
